MapMan bin: Protein biosynthesis > organelle machinery > translation termination > peptide chain release factor (PrfB)
Species: Marchantia polymorpha
Database: MapMan bin assignment (PLAZA 5.0)
Identifier: 17.7.5.2
Parent bin: Protein biosynthesis > organelle machinery > translation termination

Genes assigned to this bin (2):
- Mapoly0009s0190
- Mapoly0011s0200
